Organism: Sequoiadendron giganteum
Source: MapMan bin assignment (PLAZA 5.0)

Genes assigned to this bin (1):
- SEGI_08545

MapMan bin: Protein biosynthesis > translation initiation > Pre-Initiation Complex (PIC) module > eIF2 Met-tRNA binding factor activity > eIF2-alpha kinase (GCN2)
Identifier: 17.4.1.2.5
Parent bin: Protein biosynthesis > translation initiation > Pre-Initiation Complex (PIC) module > eIF2 Met-tRNA binding factor activity
